Organism: Phytophthora ramorum. Proteins placed by automatic annotation (unreviewed entries).

Sub-pathway: L-ornithine and urea from L-arginine
Step 1 of 1: arginase (EC 3.5.3.1). Genes: Phyra75495 (H3GHQ9)
  L-arginine + H2O = urea + L-ornithine [RHEA:20569]

Pathway: urea cycle (nitrogen metabolism) in Phytophthora ramorum.
